Organism: Ceratophyllum demersum
Source: MapMan bin assignment (PLAZA 5.0)

Genes assigned to this bin (3):
- CDE04G2558
- CDE07G0895
- CDE06G1060

MapMan bin: RNA processing > organelle machinery > plastidial mRNA stabilisation > ribonucleoprotein (CP29)
Identifier: 16.11.2.1
Parent bin: RNA processing > organelle machinery > plastidial mRNA stabilisation
